Organism: Halarcobacter ebronensis. Proteins placed by automatic annotation (unreviewed entries).

Member: preQ1 synthase (EC 1.7.1.13). Genes: queF (CRV07_00650, A0A4Q1ARB7)
  7-aminomethyl-7-carbaguanine + 2 NADP(+) = 7-cyano-7-carbaguanine + 2 NADPH + 3 H(+) [RHEA:13409]
Member: tRNA-guanosine(34) preQ1 transglycosylase (EC 2.4.2.29). Genes: tgt (CRV07_09250, A0A4Q1AKE8)
  7-aminomethyl-7-carbaguanine + guanosine(34) in tRNA = 7-aminomethyl-7-carbaguanosine(34) in tRNA + guanine [RHEA:24104]
Member: S-adenosylmethionine:tRNA ribosyltransferase-isomerase (EC 2.4.99.17). Genes: queA (CRV07_12125, A0A4Q1ANE5)
  7-aminomethyl-7-carbaguanosine(34) in tRNA + S-adenosyl-L-methionine = epoxyqueuosine(34) in tRNA + adenine + L-methionine + 2 H(+) [RHEA:32155]
Member: epoxyqueuosine reductase (EC 1.17.99.6). Genes: queH (CRV07_07605, A0A4Q1AQX0)
  epoxyqueuosine(34) in tRNA + AH2 = queuosine(34) in tRNA + A + H2O [RHEA:32159]

Pathway: tRNA-queuosine biosynthesis (trna modification) in Halarcobacter ebronensis.
